One subsystem of AGORA2 Pyramidobacter piscolens W5455, a genome-scale metabolic model of Pyramidobacter piscolens W5455, version 2.01: 11 reactions and 14 genes.
Reactions are grouped by the subsystem they have in other AGORA2 strains.

- 2 ATP + L-glutamine + H2O + Bicarbonate => 2 ADP + Carbamoyl phosphate + L-glutamate + 2 H+ + phosphate in the cytoplasm. Carbamoyl-Phosphate Synthase (Glutamine-Hydrolysing) (EC 6.3.5.5), encoded by 352165.3.291_1.peg or 352165.3.292_4.peg. Rhea 18636; KEGG R00575; MetaNetX MNXR96485.
- L-aspartate + Carbamoyl phosphate => N-Carbamoyl-L-aspartate + H+ + phosphate in the cytoplasm. aspartate carbamoyltransferase (EC 2.1.3.2), encoded by 352165.3.6_5.peg. Rhea 20016; KEGG R01397; MetaNetX MNXR96080.
- (S)-dihydroorotate + H2O <=> N-Carbamoyl-L-aspartate + H+ in the cytoplasm. Dihydroorotase (EC 3.5.2.3), encoded by 352165.3.1232_6.peg or 352165.3.293_6.peg. Rhea 24299; KEGG R01993; MetaNetX MNXR97428.
- (S)-dihydroorotate + Fumarate => Orotate + Succinate in the cytoplasm. Fumarate dependent DHORD (EC 1.3.98.1), encoded by 352165.3.1230_9.peg or 352165.3.1231_8.peg.
- Orotate + 5-Phospho-alpha-D-ribose 1-diphosphate => Orotidine 5-phosphate + Diphosphate in the cytoplasm. Orotidine-5-phosphate pyrophosphate phosphoribosyltransferase (EC 2.4.2.10), encoded by 352165.3.1228_13.peg. MetaNetX MNXR69599.
- H+ + Orotidine 5-phosphate => CO2 + UMP in the cytoplasm. Orotidine-5-Phosphate Decarboxylase (EC 4.1.1.23), encoded by 352165.3.1229_14.peg. Rhea 11599; KEGG R00965; MetaNetX MNXR102190.
- GTP + Thymidine => dTMP + GDP + H+ in the cytoplasm. thymidine kinase GTPThymidine (EC 2.7.1.21), no gene assigned.
- ATP + Uridine => ADP + H+ + UMP in the cytoplasm. Uridine Kinase (ATP:Uridine) (EC 2.7.1.213, 2.7.1.48), encoded by g.1034.peg.786. KEGG R00964; MetaNetX MNXR105162.
- GTP + Uridine => GDP + H+ + UMP in the cytoplasm. uridine kinase (GTP:Uridine) (EC 2.7.1.48), encoded by g.1034.peg.786. KEGG R00968; MetaNetX MNXR105163.
- ITP(3-) + Uridine => H+ + IDP(3-) + UMP in the cytoplasm. uridine kinase (ITP:Uridine) (EC 2.7.1.48), encoded by g.1034.peg.786. KEGG R00970; MetaNetX MNXR105164.
- alpha-D-Ribose 5-phosphate + uracil <=> H2O + Pseudouridine 5-phosphate in the cytoplasm. yUMP synthetase (EC 4.2.1.70), encoded by ((g.1034.peg.2064 or g.1034.peg.22) and unknown genes and (g.1034.peg.2300 or g.1034.peg.1135) and unknown genes. MetaNetX MNXR70083.

Genes: 352165.3.6_5.peg, 352165.3.291_1.peg, 352165.3.292_4.peg, 352165.3.1230_9.peg, 352165.3.1231_8.peg, 352165.3.1232_6.peg, 352165.3.293_6.peg, 352165.3.1229_14.peg, 352165.3.1228_13.peg, g.1034.peg.786, g.1034.peg.2064, g.1034.peg.22, g.1034.peg.2300, g.1034.peg.1135

Subsystem: Pyrimidine synthesis